unsaturated, even numbered fatty acid β-oxidation

Organism: Camptotheca acuminata
Source: CacuminataCyc enzyme list, placed on PMN pathways by enzyme name (computationally predicted pathway/genome database)

Reaction steps:
1. a 2,3,4-saturated (3R)-3-hydroxyacyl-CoA <=> a 2,3,4-saturated (3S)-3-hydroxyacyl-CoA (EC 5.1.2.3; OHBUTYRYL-COA-EPIM-RXN)
   no enzyme is linked to this step in the database
2. a 2,3,4-saturated (3R)-3-hydroxyacyl-CoA => a (2E)-2-enoyl-CoA + H2O (EC 4.2.1.119; RXN-7699)
   enzyme: D-specific enoyl-CoA hydratase, encoded by CACGENE08192, CACGENE11236
3. a (2E,4Z)-2,4-dienoyl-CoA + NADPH + H+ => a (3E)-3-enoyl-CoA + NADP+ (EC 1.3.1.124; RXN-7835)
   enzyme: 2,4-dienoyl-CoA reductase, encoded by CACGENE16918, CACGENE17345
4. a (3E)-3-enoyl-CoA <=> a (2E)-2-enoyl-CoA (EC 5.3.3.8; RXN-7836)
   enzyme: enoyl-CoA isomerase, encoded by CACGENE09698, CACGENE10992, CACGENE17031, CACGENE17033, CACGENE22166, CACGENE22889, CACGENE24528, CACGENE06406, CACGENE06942
5. a (2E)-2-enoyl-CoA + H2O <=> a 2,3,4-saturated (3S)-3-hydroxyacyl-CoA (EC 4.2.1.17; ENOYL-COA-HYDRAT-RXN)
   enzyme: enoyl-CoA hydratase, encoded by CACGENE07912, CACGENE09136, CACGENE09698, CACGENE10992, CACGENE17031, CACGENE17033, CACGENE22166, CACGENE06942
   follows step 2

Genes (15): CACGENE08192, CACGENE11236, CACGENE16918, CACGENE17345, CACGENE09698, CACGENE10992, CACGENE17031, CACGENE17033, CACGENE22166, CACGENE22889, CACGENE24528, CACGENE06406, CACGENE06942, CACGENE07912, CACGENE09136

Identifier: PWY-5138
Synonyms: fatty acid β-oxidation IV (unsaturated, even number)
Pathway class: Fatty Acid Degradation
Evidence in the reference record: computational

Summary (from the reference record of this pathway):
Some of the most prevalent fatty acids in lipid storage tissues, such as linoleate and α-linolenate, contain cis-double bonds on even-numbered carbons. When such fatty acids are processed by the first enzyme of the core β-oxidation pathway, short-chain acyl-CoA oxidase (see fatty acid β-oxidation II (peroxisome)), they are converted into a (2E,4Z)-2,4-dienoyl-CoA. This intermediate cannot proceed directly through the core β-oxidation pathway, and must be processed via either of two alternative routes. In the first route a (2E,4Z)-2,4-dienoyl-CoA enters the so called reductase/isomerase pathway, which involves the enzymes 2,4-dienoyl-CoA reductase and delta-3, delta2-enoyl-CoA isomerase. In this route the dienoyl-CoA is converted to a (2E)-2-enoyl-CoA, which can be processed further by the core β-oxidation pathway. Alternatively, a (2E,4Z)-2,4-dienoyl-CoA can be converted to a (2Z)-2-enoyl-CoA through one more cycle of core beta-oxidation pathway. A cis-2-enoyl-CoA cannot be completely degraded via the core β-oxidation pathway since its hydratation yields a 2,3,4-saturated (3R)-3-hydroxyacyl-CoA which is not a substrate for ENZRXN-12592. Thus, the D-3-hydroxyacyl-CoA enters the so called epimerase pathway that involves converting a 2,3,4-saturated (3R)-3-hydroxyacyl-CoA to a 2,3,4-saturated (3S)-3-hydroxyacyl-CoA by ENZRXN-12606. Alternatively, this conversion can be performed by two stereo-specific enoyl-CoA hydratases. The L-3-hydroxyacyl-CoA then returns to the core β-oxidation pathway for complete degradation. The ENZRXN-12609 and ENZRXN-12606 activities, together with two enzyme activities also found in the core β-oxidation pathway, namely ENZRXN-12601 (2-enoyl-CoA hydratase I) and ENZRXN-12592, are attributed to a single multifunctional protein (MFP). Studies in Cucumis sativus cotyledon suggested the epimerase pathway is much more effective than the reductase/isomerase pathway [PMID 1879422], whereas studies in Arabidopsis thaliana indicated that both pathways have a similar contribution [PMID 11080293].
